One subsystem of 2758443.3 (emmamglass/ProbioticsAndWomensHealth), a genome-scale metabolic model of Mixta mediterraneensis: 6 reactions and 12 genes.
The model file names no subsystems; reactions are grouped by the subsystem or pathway that their identifiers have in BiGG, VMH, KEGG or MetaCyc, so a group may be only a fragment of its pathway.
The model names genes by KEGG entries, such as halk:CUU95_12670. These are probably homologs, not this organism's own genes.

reaction | equation | compartment | EC | gene rule | PMID
Udp-N-Acetylmuramoyl-L-Alanyl-D-Glutamyl-L-Lysine:Alanyl-D-Alanine Ligase (Adp-Forming) | UDP-N-acetylmuramoyl-L-alanyl-D-glutamyl-L-lysine + ATP + Ala-Ala <=> UDP-N-acetylmuramoyl-L-alanyl-D-glutamyl-L-lysyl-D-alanyl-D-alanine + ADP + Phosphate + H+ | cytosol | 6.3.2.10 | halk:CUU95_12670 or net:Neut_0908 or plf:PANA5342_3595 or hmo:HM1_1592 | -
Undecaprenyl-diphosphate phosphohydrolase | Bactoprenyl diphosphate + H2O => Phosphate + 2 H+ + Undecaprenylphosphate | cytosol | 3.6.1.27 | lbr:LVIS_1063 or tmai:FVE67_06405 or pans:FCN45_16680 or pam:PANA_1306 or psed:DM292_00360 | -
Udpmurac(Oyl-L-Ala-D-Gamma-Glu-L-Lys-D-Ala-D-Ala):Undecaprenyl-Phosphate Phospho-N-Acetylmuramoyl-Pentapeptide-Transferase | UDPMurAc(oyl-L-Ala-D-gamma-Glu-L-Lys-D-Ala-D-Ala) + Undecaprenylphosphate <=> MurAc(oyl-L-Ala-D-gamma-Glu-L-Lys-D-Ala-D-Ala)-diphospho- undecaprenol + UMP | cytosol | 2.7.8.13 | pam:PANA_0716 | -
Udp-N-Acetylmuramoyl-L-Alanyl-Gamma-D-Glutamyl-Meso-2,6-Diaminopimeloyl-D-Alanyl-D-Alanine:Undecaprenyl-Phosphate Phospho-N-Acetylmuramoyl-Pentapeptide-Transferase | Undecaprenylphosphate + UDP-N-acetylmuramoyl-L-alanyl-D-glutamyl-6-carboxy-L-lysyl-D-alanyl- D-alanine <=> UMP + Undecaprenyl-diphospho-N-acetylmuramoyl-L-alanyl-D-glutamyl-meso-2-6-diaminopimeloyl-D-alanyl-D-alanine | cytosol | 2.7.8.13 | pam:PANA_0716 | -
Udp-N-Acetyl-D-Glucosamine:Undecaprenyl-Diphospho-N-Acetylmuramoyl-L-Alanyl-Gamma-D-Glutamyl-Meso-2,6-Diaminopimeloyl-D-Alanyl-D-Alanine 4-Beta-N-Acetylglucosaminlytransferase | Undecaprenyl-diphospho-N-acetylmuramoyl-L-alanyl-D-glutamyl-meso-2-6-diaminopimeloyl-D-alanyl-D-alanine + UDP-N-acetylglucosamine <=> Undecaprenyl-diphospho-N-acetylmuramoyl--N-acetylglucosamine-L-ala-D-glu-meso-2-6-diaminopimeloyl-D-ala-D-ala + UDP | cytosol | 2.4.1.227 | pagc:BEE12_10335 or lxy:O159_16300 | -
Udp-N-Acetyl-D-Glucosamine:N-Acetyl-Alpha-D-Muramyl(Oyl-L-Ala-Gamma-D-Glu-L-Lys-D-Ala-D-Ala)-Diphosphoundecaprenol 4-Beta-N-Acetylglucosaminlytransferase | MurAc(oyl-L-Ala-D-gamma-Glu-L-Lys-D-Ala-D-Ala)-diphospho- undecaprenol + UDP-N-acetylglucosamine <=> Undecaprenyl-diphospho-N-acetylmuramoyl-(N-acetylglucosamine)-L-alanyl-gamma-D-glutamyl-L-lysyl-D-alanyl-D-alanine + UDP | cytosol | 2.4.1.227 | pagc:BEE12_10335 or lxy:O159_16300 | -

Subsystem: Peptidoglycan biosynthesis